Organism: Streptococcus acidominimus. Proteins placed by automatic annotation (unreviewed entries).

Sub-pathway: CTP from cytidine
Step 1 of 3: uridine/cytidine kinase (EC 2.7.1.48). Genes: udk (BU200_08145, A0A1Q8EBX4)
  uridine + ATP = UMP + ADP + H(+) [RHEA:16825]
  cytidine + ATP = CMP + ADP + H(+) [RHEA:24674]

Pathway: CTP biosynthesis via salvage pathway (pyrimidine metabolism) in Streptococcus acidominimus.
